MapMan bin: RNA processing > organelle machinery > RNA modification > C-to-U RNA editing > PPR-type RNA editing factor activities > RNA editing factor (PDM2)
Species: Glycine max
Database: MapMan bin assignment (MapMan store resource 533)
Identifier: 16.6.2.2.4.60
Parent bin: RNA processing > organelle machinery > RNA modification > C-to-U RNA editing > PPR-type RNA editing factor activities

Genes assigned to this bin (1):
- LOC100809049 (pentatricopeptide repeat-containing protein At1g10910, chloroplastic)
